Organism: Oryza sativa Japonica Group

Ligands in cell-cell communication lists:
LAC22 (Laccase-22): listed by PlantPhoneDB; from orthologs
LAC4 (Laccase-4): listed by PlantPhoneDB; from orthologs
Os01g0842500: listed by PlantPhoneDB; from orthologs
Os03g0788600: listed by PlantPhoneDB; from orthologs
Os03g0788700: listed by PlantPhoneDB; from orthologs
Os07g0160600: listed by PlantPhoneDB; from orthologs
Q852N8: listed by PlantPhoneDB; from orthologs

Receptor: Os05g0163300